CDP-diacylglycerol biosynthesis in Chromobacterium violaceum

Class: Phospholipid metabolism. Proteins placed by automatic annotation (unreviewed entries).

Sub-pathway: CDP-diacylglycerol from sn-glycerol 3-phosphate
Step 3 of 3: phosphatidate cytidylyltransferase (EC 2.7.7.41). Genes: CBW21_14280 (A0A202B7Y5)
  a 1,2-diacyl-sn-glycero-3-phosphate + CTP + H(+) = a CDP-1,2-diacyl-sn-glycerol + diphosphate [RHEA:16229]
